Phenylacetate degradation in Emcibacter nanhaiensis

Class: Aromatic compound metabolism. Proteins placed by automatic annotation (unreviewed entries).

Member: phenylacetate--CoA ligase (EC 6.2.1.30). Genes: paaF (FIV46_15610, A0A501PD66)
  2-phenylacetate + ATP + CoA = phenylacetyl-CoA + AMP + diphosphate [RHEA:20956]
